Organism: Cenchrus purpureus
Source: MapMan bin assignment (PLAZA 5.0)

Genes assigned to this bin (5):
GWHGAORA051811 GWHGAORA051798 GWHGAORA041968 GWHGAORA018813 GWHGAORA033011

MapMan bin: Protein modification > targeting peptide maturation > endomembrane system > gamma secretase complex > catalytic component PS
Identifier: 18.11.1.5.1
Parent bin: Protein modification > targeting peptide maturation > endomembrane system > gamma secretase complex
